Organism: Trifolium pratense
Source: MapMan bin assignment (PLAZA 5.0)

Genes assigned to this bin (1):
- TPR.G25821

MapMan bin: Cell cycle organisation > mitosis and meiosis > metaphase to anaphase transition > Anaphase-Promoting Complex/Cyclosome (APC/C)-dependent ubiquitination > APC/C E3 ubiquitin protein ligase complex > arc lamp subcomplex > component APC8
Identifier: 13.3.3.1.1.2.4
Parent bin: Cell cycle organisation > mitosis and meiosis > metaphase to anaphase transition > Anaphase-Promoting Complex/Cyclosome (APC/C)-dependent ubiquitination > APC/C E3 ubiquitin protein ligase complex > arc lamp subcomplex
